A KEGG organism pathway
Organism: Salinimonas iocasae (Prokaryotes > Bacteria > other Gammaproteobacteria > Salinimonas)
Derived from the reference map by orthology, which does not show that the pathway is active here.

## Genes
- FBQ74_13800: aspartate/glutamate racemase family protein [K01779; EC 5.1.1.13]

## Compounds on the reference map, across all species
L-Serine; Viomycin; Bleomycin B2; Microcystin LR; Gramicidin S; Pristinamycin IA; Mycosubtilin; Tyrocidine; Fengycin; Surfactin; Lichenysin D; Iturin A; Bacillomycin D; Syringomycin; Bacitracin A; Aminomalonyl-[acp]; Colibactin

This pathway is Nonribosomal peptide structures - Salinimonas iocasae.
KEGG pathway salk01054
Class: Metabolism > Metabolism of terpenoids and polyketides
